# Cell division > cell cycle organisation > sister chromatid separation > cohesin loading > SCC2-SCC4 adherin complex

Organism: Physcomitrium patens
Source: MapMan bin assignment (MapMan store resource 542)

Cell division > cell cycle organisation > sister chromatid separation > cohesin loading > SCC2-SCC4 adherin complex > adherin (SCC2) (1):
pp3c15_14600v3.1

Cell division > cell cycle organisation > sister chromatid separation > cohesin loading > SCC2-SCC4 adherin complex > adherin (SCC4) (2):
- pp3c10_12710v3.1
- pp3c26_4960v3.1

Identifier: 13.2.5.2.1
Parent bin: Cell division > cell cycle organisation > sister chromatid separation > cohesin loading
Child terms with annotated genes: Cell division > cell cycle organisation > sister chromatid separation > cohesin loading > SCC2-SCC4 adherin complex > adherin (SCC2) (1); Cell division > cell cycle organisation > sister chromatid separation > cohesin loading > SCC2-SCC4 adherin complex > adherin (SCC4) (2)
